Transport in Sphingorhabdus marina DSM 22363
Subsystem of EMBL GEMs Sphingorhabdus marina DSM 22363, a genome-scale metabolic model of Sphingorhabdus marina DSM 22363. It holds 40 reactions and 20 genes.
The model file names no subsystems; reactions are grouped by the subsystem or pathway that their identifiers have in BiGG, VMH, KEGG or MetaCyc, so a group may be only a fragment of its pathway.

1. 2 Phosphoglycolate transport inout via proton symport
   H+ [extracellular space] + 2-Phosphoglycolate [extracellular space] ⇌ 2-Phosphoglycolate [cytosol] + H+ [cytosol]

2. Acetoin transport via ABC system
   ATP [cytosol] + H2O [cytosol] + R Acetoin [extracellular space] → ADP [cytosol] + H+ [cytosol] + Phosphate [cytosol] + R Acetoin [cytosol]

3. Adenosine transport in via proton symport
   Adenosine [extracellular space] + H+ [extracellular space] → Adenosine [cytosol] + H+ [cytosol]
   Genes: WP_074203439.1

4. L-arabinose transport via proton symport
   L-Arabinose [extracellular space] + H+ [extracellular space] ⇌ L-Arabinose [cytosol] + H+ [cytosol]
   Genes: WP_074204326.1

5. L aspartate reversible transport via proton symport
   L-Aspartate [extracellular space] + H+ [extracellular space] ⇌ L-Aspartate [cytosol] + H+ [cytosol]
   Genes: WP_074204638.1

6. Cadminum transport out via antiport
   Cadmium [cytosol] + H+ [extracellular space] + Potassium [extracellular space] → H+ [cytosol] + Potassium [cytosol] + Cadmium [extracellular space]
   Genes: WP_074204506.1

7. Citrate transport in via Ni complex
   Citrate [extracellular space] + H+ [extracellular space] + Nickel [extracellular space] → Citrate [cytosol] + H+ [cytosol] + Nickel [cytosol]

8. COAt
   CoA [extracellular space] ⇌ CoA [cytosol]

9. Cobalt (Co+2) transport via diffusion (extracellular to cytoplasm)
   Co2+ [cytosol] ⇌ Co2+ [extracellular space]

10. L cystine transport via ABC system
   ATP [cytosol] + H2O [cytosol] + L-Cystathionine [extracellular space] → ADP [cytosol] + L-Cystathionine [cytosol] + H+ [cytosol] + Phosphate [cytosol]

11. Cytidine transport in via proton symport
   Cytidine [extracellular space] + H+ [extracellular space] → Cytidine [cytosol] + H+ [cytosol]
   Genes: WP_074203439.1

12. Diacetyl transport out via proton antiport
   H+ [extracellular space] + Diacetyl [cytosol] → H+ [cytosol] + Diacetyl [extracellular space]

13. D-alanine transport via proton symport
   D-Alanine [extracellular space] + H+ [extracellular space] ⇌ D-Alanine [cytosol] + H+ [cytosol]
   Genes: WP_084192600.1

14. D-serine transport via proton symport
   H+ [extracellular space] + D-Serine [extracellular space] ⇌ H+ [cytosol] + D-Serine [cytosol]
   Genes: WP_084192600.1

15. Iron (II) transport via ABC system
   ATP [cytosol] + H2O [cytosol] + Fe2+ [extracellular space] → ADP [cytosol] + Fe2+ [cytosol] + H+ [cytosol] + Phosphate [cytosol]
   Genes: WP_074203173.1

16. Folate transport via proton simport
   H+ [extracellular space] + Folate [extracellular space] ⇌ H+ [cytosol] + Folate [cytosol]

17. D-fructose transport via PEP:Pyr PTS
   Phosphoenolpyruvate [cytosol] + D-Fructose [extracellular space] → D-Fructose 1-phosphate [cytosol] + Pyruvate [cytosol]
   Genes: WP_074203663.1

18. Fumarate reversible transport via symport
   Fumarate [extracellular space] + H+ [extracellular space] ⇌ Fumarate [cytosol] + H+ [cytosol]
   Genes: WP_074203468.1

19. D-galactonate transport via proton symport, reversible
   D-Galactonate [extracellular space] + H+ [extracellular space] ⇌ D-Galactonate [cytosol] + H+ [cytosol]
   Genes: WP_074203861.1 or WP_074204799.1

20. D-galacturonate transport via proton symport, reversible
   D-Galacturonate [extracellular space] + H+ [extracellular space] ⇌ D-Galacturonate [cytosol] + H+ [cytosol]
   Genes: WP_074203415.1 or WP_074203861.1 or WP_074205037.1

21. D-glucuronate transport via proton symport, reversible
   D-Glucuronate [extracellular space] + H+ [extracellular space] ⇌ D-Glucuronate [cytosol] + H+ [cytosol]
   Genes: WP_074203415.1 or WP_074203861.1 or WP_074205037.1

22. L glutamate transport via proton symport  reversible
   L-Glutamate [extracellular space] + H+ [extracellular space] ⇌ L-Glutamate [cytosol] + H+ [cytosol]
   Genes: WP_074203468.1 or WP_074204638.1

23. Na+/glutamate symport
   L-Glutamate [extracellular space] + Sodium [extracellular space] → L-Glutamate [cytosol] + Sodium [cytosol]
   Genes: WP_074203468.1

24. Glycine betaine transport via proton symport, reversible
   Glycine betaine [extracellular space] + H+ [extracellular space] ⇌ Glycine betaine [cytosol] + H+ [cytosol]

25. Hexadecanoate transport via proton symport
   H+ [periplasm] + Hexadecanoate (n-C16:0) [periplasm] → H+ [cytosol] + Hexadecanoate (n-C16:0) [cytosol]
   Genes: WP_074205054.1

26. Hexanesulfonate transport via ABC system
   ATP [cytosol] + H2O [cytosol] + Hexanesulfonate [extracellular space] → ADP [cytosol] + H+ [cytosol] + Phosphate [cytosol] + Hexanesulfonate [cytosol]

27. Inositol transport in via proton symport
   H+ [extracellular space] + Myo-Inositol [extracellular space] ⇌ H+ [cytosol] + Myo-Inositol [cytosol]

28. L malate reversible transport via proton symport
   H+ [extracellular space] + L-Malate [extracellular space] ⇌ H+ [cytosol] + L-Malate [cytosol]
   Genes: WP_074203468.1

29. Magnesium transport in/out via permease (no H+)
   Magnesium [extracellular space] → Magnesium [cytosol]
   Genes: WP_074206129.1

30. Manganese transport in via proton symport
   H+ [extracellular space] + Mn2+ [extracellular space] → H+ [cytosol] + Mn2+ [cytosol]
   Genes: WP_074206438.1

31. Sodium proton antiporter (H:NA is 2)
   Sodium [cytosol] + 2 H+ [extracellular space] → 2 H+ [cytosol] + Sodium [extracellular space]
   Genes: WP_074206042.1

32. Ammonia ireversible transport (periplasm)
   H+ [periplasm] + Ammonium [periplasm] → H+ [cytosol] + Ammonium [cytosol]
   Genes: WP_074206047.1

33. Phosphate transport via ABC system, EC 3.6.3.27
   ATP [cytosol] + H2O [cytosol] + Phosphate [extracellular space] → ADP [cytosol] + H+ [cytosol] + 2 Phosphate [cytosol]
   Genes: WP_084192789.1

34. Raffinose transport in via proton symport
   H+ [extracellular space] + Raffinose [extracellular space] → H+ [cytosol] + Raffinose [cytosol]

35. Sulfate transport in via proton symport
   H+ [extracellular space] + Sulfate [extracellular space] → H+ [cytosol] + Sulfate [cytosol]
   Genes: WP_074206177.1

36. Sulfur diffusion
   Sulfur [extracellular space] ⇌ Sulfur [cytosol]
   Genes: none (spontaneous)

37. Thymidine transport in via proton symport
   H+ [extracellular space] + Thymidine [extracellular space] → H+ [cytosol] + Thymidine [cytosol]
   Genes: WP_074203439.1

38. Zinc transport out via antiport
   Zinc [cytosol] + H+ [extracellular space] + Potassium [extracellular space] → H+ [cytosol] + Potassium [cytosol] + Zinc [extracellular space]
   Genes: WP_074204506.1

39. Copper transport via ABC system, EC 3.6.3.4
   ATP [cytosol] + H2O [cytosol] + Cu2+ [extracellular space] → ADP [cytosol] + Cu2+ [cytosol] + H+ [cytosol] + Phosphate [cytosol]
   Genes: WP_074206193.1

40. Copper export via ATPase, EC 3.6.3.4
   ATP [cytosol] + Cu2+ [cytosol] + H2O [cytosol] → ADP [cytosol] + H+ [cytosol] + Phosphate [cytosol] + Cu2+ [extracellular space]
   Genes: WP_074206193.1